Organism: Pedobacter yulinensis. Proteins placed by automatic annotation (unreviewed entries).

Sub-pathway: L-histidine from 5-phospho-alpha-D-ribose 1-diphosphate
Step 1 of 9: ATP phosphoribosyltransferase (EC 2.4.2.17). Genes: hisG (C7T94_18140, A0A2T3HH76)
  1-(5-phospho-beta-D-ribosyl)-ATP + diphosphate = 5-phospho-alpha-D-ribose 1-diphosphate + ATP [RHEA:18473]
Step 3 of 9: phosphoribosyl-AMP cyclohydrolase (EC 3.5.4.19); phosphoribosyl-ATP diphosphatase (EC 3.6.1.31). Genes: hisI (C7T94_18105, A0A2T3HH64)
  1-(5-phospho-beta-D-ribosyl)-5'-AMP + H2O = 1-(5-phospho-beta-D-ribosyl)-5-[(5-phospho-beta-D-ribosylamino)methylideneamino]imidazole-4-carboxamide [RHEA:20049]
  1-(5-phospho-beta-D-ribosyl)-ATP + H2O = 1-(5-phospho-beta-D-ribosyl)-5'-AMP + diphosphate + H(+) [RHEA:22828]
Step 4 of 9: 1-(5-phosphoribosyl)-5-[(5-phosphoribosylamino)methylideneamino]imidazole-4-carboxamide isomerase (EC 5.3.1.16). Genes: hisA (C7T94_18115, A0A2T3HH57)
  1-(5-phospho-beta-D-ribosyl)-5-[(5-phospho-beta-D-ribosylamino)methylideneamino]imidazole-4-carboxamide = 5-[(5-phospho-1-deoxy-D-ribulos-1-ylimino)methylamino]-1-(5-phospho-beta-D-ribosyl)imidazole-4-carboxamide [RHEA:15469]
Step 5 of 9: imidazole glycerol-phosphate synthase (EC 4.3.2.10). Genes: hisF (C7T94_18110, A0A2T3HH62)
  5-[(5-phospho-1-deoxy-D-ribulos-1-ylimino)methylamino]-1-(5-phospho-beta-D-ribosyl)imidazole-4-carboxamide + L-glutamine = D-erythro-1-(imidazol-4-yl)glycerol 3-phosphate + 5-amino-1-(5-phospho-beta-D-ribosyl)imidazole-4-carboxamide + L-glutamate + H(+) [RHEA:24793]
Step 5 of 9: imidazole glycerol-phosphate synthase (EC 4.3.2.10); glutaminase (EC 3.5.1.2). Genes: hisH (C7T94_18120, A0A2T3HH72)
  5-[(5-phospho-1-deoxy-D-ribulos-1-ylimino)methylamino]-1-(5-phospho-beta-D-ribosyl)imidazole-4-carboxamide + L-glutamine = D-erythro-1-(imidazol-4-yl)glycerol 3-phosphate + 5-amino-1-(5-phospho-beta-D-ribosyl)imidazole-4-carboxamide + L-glutamate + H(+) [RHEA:24793]
  L-glutamine + H2O = L-glutamate + NH4(+) [RHEA:15889]
Step 6 of 9: imidazoleglycerol-phosphate dehydratase (EC 4.2.1.19); histidinol-phosphatase (EC 3.1.3.15). Genes: hisB (C7T94_18125, A0A2T3HHJ2)
  D-erythro-1-(imidazol-4-yl)glycerol 3-phosphate = 3-(imidazol-4-yl)-2-oxopropyl phosphate + H2O [RHEA:11040]
  L-histidinol phosphate + H2O = L-histidinol + phosphate [RHEA:14465]
Step 7 of 9: histidinol-phosphate transaminase (EC 2.6.1.9). Genes: hisC (C7T94_18130, A0A2T3HH69)
  L-histidinol phosphate + 2-oxoglutarate = 3-(imidazol-4-yl)-2-oxopropyl phosphate + L-glutamate [RHEA:23744]
Step 9 of 9: histidinol dehydrogenase (EC 1.1.1.23). Genes: hisD (C7T94_18135, A0A2T3HH73)
  L-histidinol + 2 NAD(+) + H2O = L-histidine + 2 NADH + 3 H(+) [RHEA:20641]

Pathway: L-histidine biosynthesis (amino-acid biosynthesis) in Pedobacter yulinensis.
